Carnitine metabolism in Phyllobacterium phragmitis

Class: Amine and polyamine metabolism. Proteins placed by automatic annotation (unreviewed entries).

Member: carnitine 3-dehydrogenase (EC 1.1.1.108). Genes: C5748_21345 (A0A2S9ILQ6)
  carnitine + NAD(+) = 3-dehydrocarnitine + NADH + H(+) [RHEA:19265]
